# Coenzyme metabolism > tetrahydrofolate metabolism > bifunctional dihydropterin diphosphokinase and dihydropteroate synthase

Organism: Solanum lycopersicum
Source: MapMan bin assignment (PLAZA 5.0)

Genes assigned to this bin (1):
- Solyc05g012090.4

Identifier: 7.5.3
Parent bin: Coenzyme metabolism > tetrahydrofolate metabolism
